Organism: Panicum virgatum
Source: PlantRegMap (part 10 of 13)

Genes with the motif in their promoter, continued:
Pavir.7NG256800, Pavir.7NG258000, Pavir.7NG258400, Pavir.7NG258900, Pavir.7NG259100, Pavir.7NG259600, Pavir.7NG259700, Pavir.7NG260200, Pavir.7NG260400, Pavir.7NG261500, Pavir.7NG262000, Pavir.7NG263000, Pavir.7NG263900, Pavir.7NG264700, Pavir.7NG264800, Pavir.7NG265900, Pavir.7NG266100, Pavir.7NG266200, Pavir.7NG266600, Pavir.7NG267000, Pavir.7NG267200, Pavir.7NG268300, Pavir.7NG269000, Pavir.7NG269200, Pavir.7NG269400,
Pavir.7NG271900, Pavir.7NG272000, Pavir.7NG272200, Pavir.7NG272500, Pavir.7NG273200, Pavir.7NG273800, Pavir.7NG274000, Pavir.7NG274100, Pavir.7NG274700, Pavir.7NG275100, Pavir.7NG276000, Pavir.7NG276300, Pavir.7NG276500, Pavir.7NG276900, Pavir.7NG277300, Pavir.7NG277700, Pavir.7NG277800, Pavir.7NG278000, Pavir.7NG278500, Pavir.7NG278600, Pavir.7NG278800, Pavir.7NG279100, Pavir.7NG279800, Pavir.7NG280300, Pavir.7NG281200,
Pavir.7NG282200, Pavir.7NG282400, Pavir.7NG282500, Pavir.7NG282800, Pavir.7NG283100, Pavir.7NG283300, Pavir.7NG283400, Pavir.7NG284900, Pavir.7NG285100, Pavir.7NG286600, Pavir.7NG288100, Pavir.7NG288700, Pavir.7NG288800, Pavir.7NG290200, Pavir.7NG290400, Pavir.7NG291400, Pavir.7NG292000, Pavir.7NG292600, Pavir.7NG295000, Pavir.7NG295800, Pavir.7NG295900, Pavir.7NG296100, Pavir.7NG297500, Pavir.7NG298100, Pavir.7NG298500,
Pavir.7NG298700, Pavir.7NG299100, Pavir.7NG299500, Pavir.7NG299700, Pavir.7NG299900, Pavir.7NG300400, Pavir.7NG301500, Pavir.7NG301800, Pavir.7NG303400, Pavir.7NG306300, Pavir.7NG306600, Pavir.7NG308300, Pavir.7NG308500, Pavir.7NG308800, Pavir.7NG308900, Pavir.7NG309500, Pavir.7NG309800, Pavir.7NG309900, Pavir.7NG311100, Pavir.7NG314800, Pavir.7NG315800, Pavir.7NG315900, Pavir.7NG317700, Pavir.7NG317900, Pavir.7NG318800,
Pavir.7NG318900, Pavir.7NG319600, Pavir.7NG320100, Pavir.7NG320200, Pavir.7NG320300, Pavir.7NG321000, Pavir.7NG321100, Pavir.7NG321500, Pavir.7NG321700, Pavir.7NG321800, Pavir.7NG322100, Pavir.7NG322500, Pavir.7NG322600, Pavir.7NG322700, Pavir.7NG322900, Pavir.7NG323800, Pavir.7NG324500, Pavir.7NG324900, Pavir.7NG326000, Pavir.7NG326600, Pavir.7NG327800, Pavir.7NG328000, Pavir.7NG328100, Pavir.7NG328200, Pavir.7NG329000,
Pavir.7NG330300, Pavir.7NG330500, Pavir.7NG331100, Pavir.7NG332000, Pavir.7NG332100, Pavir.7NG332600, Pavir.7NG332700, Pavir.7NG333200, Pavir.7NG333400, Pavir.7NG333700, Pavir.7NG334300, Pavir.7NG335000, Pavir.7NG335200, Pavir.7NG335300, Pavir.7NG336300, Pavir.7NG336800, Pavir.7NG336900, Pavir.7NG337000, Pavir.7NG337500, Pavir.7NG337800, Pavir.7NG337900, Pavir.7NG338400, Pavir.7NG338500, Pavir.7NG338600, Pavir.7NG340000,
Pavir.7NG340300, Pavir.7NG340500, Pavir.7NG340600, Pavir.7NG341100, Pavir.7NG341900, Pavir.7NG342000, Pavir.7NG342300, Pavir.7NG342500, Pavir.7NG343200, Pavir.7NG343300, Pavir.7NG343500, Pavir.7NG344200, Pavir.7NG345300, Pavir.7NG345400, Pavir.7NG345500, Pavir.7NG345600, Pavir.7NG345700, Pavir.7NG345800, Pavir.7NG346400, Pavir.7NG346500, Pavir.7NG347000, Pavir.7NG348400, Pavir.7NG348500, Pavir.7NG348600, Pavir.7NG349200,
Pavir.7NG349500, Pavir.7NG350000, Pavir.7NG350800, Pavir.7NG352400, Pavir.7NG352700, Pavir.7NG352900, Pavir.7NG353500, Pavir.7NG355000, Pavir.7NG355300, Pavir.7NG355700, Pavir.7NG356000, Pavir.7NG356100, Pavir.7NG356200, Pavir.7NG357000, Pavir.7NG357100, Pavir.7NG357600, Pavir.7NG358800, Pavir.7NG359100, Pavir.7NG359200, Pavir.7NG360000, Pavir.7NG360400, Pavir.7NG360700, Pavir.7NG361300, Pavir.7NG361700, Pavir.7NG361800,
Pavir.7NG361900, Pavir.7NG362500, Pavir.7NG362600, Pavir.7NG362900, Pavir.7NG363000, Pavir.7NG363200, Pavir.7NG363300, Pavir.7NG363400, Pavir.7NG363500, Pavir.7NG363900, Pavir.7NG364000, Pavir.7NG365100, Pavir.7NG365500, Pavir.7NG366400, Pavir.7NG366600, Pavir.7NG367400, Pavir.7NG367600, Pavir.7NG367900, Pavir.7NG368000, Pavir.7NG369200, Pavir.7NG369300, Pavir.7NG370100, Pavir.7NG370400, Pavir.7NG371200, Pavir.7NG372000,
Pavir.7NG372800, Pavir.7NG372900, Pavir.7NG373700, Pavir.7NG374200, Pavir.7NG374400, Pavir.7NG375600, Pavir.7NG375900, Pavir.7NG376300, Pavir.7NG376800, Pavir.7NG377100, Pavir.7NG378300, Pavir.7NG379600, Pavir.7NG379800, Pavir.7NG380200, Pavir.7NG380600, Pavir.7NG380700, Pavir.7NG381800, Pavir.7NG382100, Pavir.7NG382200, Pavir.7NG383500, Pavir.7NG383600, Pavir.7NG383900, Pavir.7NG384400, Pavir.7NG384600, Pavir.7NG384800,
Pavir.7NG385100, Pavir.7NG385200, Pavir.7NG388000, Pavir.7NG388300, Pavir.7NG390400, Pavir.7NG392000, Pavir.7NG392200, Pavir.7NG392300, Pavir.7NG393300, Pavir.7NG394100, Pavir.7NG394500, Pavir.7NG394700, Pavir.7NG395600, Pavir.7NG395700, Pavir.7NG395900, Pavir.7NG396100, Pavir.7NG397000, Pavir.7NG397300, Pavir.7NG397600, Pavir.7NG397800, Pavir.7NG397900, Pavir.7NG398300, Pavir.7NG398600, Pavir.7NG398900, Pavir.7NG400300,
Pavir.7NG400700, Pavir.7NG401300, Pavir.7NG401400, Pavir.7NG402800, Pavir.7NG403300, Pavir.7NG403800, Pavir.7NG404000, Pavir.7NG404100, Pavir.7NG404400, Pavir.7NG404500, Pavir.7NG404600, Pavir.7NG404800, Pavir.7NG405200, Pavir.7NG405400, Pavir.7NG405900, Pavir.7NG406200, Pavir.7NG406600, Pavir.7NG408400, Pavir.7NG408600, Pavir.7NG408900, Pavir.7NG410100, Pavir.7NG410300, Pavir.7NG410800, Pavir.7NG412500, Pavir.7NG413100,
Pavir.7NG413600, Pavir.7NG413700, Pavir.7NG413800, Pavir.7NG414200, Pavir.7NG414400, Pavir.7NG414800, Pavir.7NG414900, Pavir.7NG415200, Pavir.7NG416700, Pavir.7NG416900, Pavir.7NG417200, Pavir.7NG417600, Pavir.7NG418900, Pavir.7NG419000, Pavir.7NG419100, Pavir.7NG419200, Pavir.7NG420400, Pavir.7NG420700, Pavir.7NG421700, Pavir.7NG421800, Pavir.7NG422700, Pavir.7NG423700, Pavir.7NG423800, Pavir.7NG424400, Pavir.7NG424600,
Pavir.7NG425200, Pavir.7NG425300, Pavir.7NG426500, Pavir.7NG427600, Pavir.7NG428800, Pavir.7NG429100, Pavir.7NG429200, Pavir.7NG429800, Pavir.7NG429900, Pavir.7NG430000, Pavir.7NG430200, Pavir.7NG431700, Pavir.7NG433100, Pavir.7NG433500, Pavir.7NG433800, Pavir.7NG434600, Pavir.7NG435500, Pavir.7NG436700, Pavir.7NG437000, Pavir.7NG437100, Pavir.7NG437200, Pavir.7NG437400, Pavir.7NG437500, Pavir.7NG438600, Pavir.7NG439200,
Pavir.7NG439900, Pavir.7NG440000, Pavir.7NG440100, Pavir.7NG440200, Pavir.7NG440500, Pavir.7NG440800, Pavir.7NG440900, Pavir.7NG441000, Pavir.7NG441200, Pavir.7NG441800, Pavir.7NG442100, Pavir.7NG442300, Pavir.7NG442500, Pavir.7NG443200, Pavir.7NG444000, Pavir.7NG444700, Pavir.7NG445300, Pavir.7NG445400, Pavir.7NG445500, Pavir.7NG446500, Pavir.7NG447200, Pavir.7NG447400, Pavir.7NG447700, Pavir.7NG447900, Pavir.7NG448300,
Pavir.7NG448500, Pavir.8KG000900, Pavir.8KG001900, Pavir.8KG002800, Pavir.8KG003600, Pavir.8KG005700, Pavir.8KG005800, Pavir.8KG006800, Pavir.8KG007100, Pavir.8KG007200, Pavir.8KG008200, Pavir.8KG008800, Pavir.8KG009100, Pavir.8KG009400, Pavir.8KG009500, Pavir.8KG009700, Pavir.8KG010400, Pavir.8KG010600, Pavir.8KG012000, Pavir.8KG012400, Pavir.8KG012600, Pavir.8KG013100, Pavir.8KG013200, Pavir.8KG014100, Pavir.8KG015000,
Pavir.8KG015500, Pavir.8KG015700, Pavir.8KG016100, Pavir.8KG016600, Pavir.8KG016800, Pavir.8KG017500, Pavir.8KG017600, Pavir.8KG018700, Pavir.8KG019300, Pavir.8KG021900, Pavir.8KG022200, Pavir.8KG023000, Pavir.8KG023100, Pavir.8KG023200, Pavir.8KG023500, Pavir.8KG024900, Pavir.8KG025300, Pavir.8KG025800, Pavir.8KG025900, Pavir.8KG026200, Pavir.8KG026700, Pavir.8KG026900, Pavir.8KG027700, Pavir.8KG027900, Pavir.8KG028200,
Pavir.8KG028300, Pavir.8KG028400, Pavir.8KG028700, Pavir.8KG029700, Pavir.8KG030300, Pavir.8KG030500, Pavir.8KG030700, Pavir.8KG031300, Pavir.8KG031400, Pavir.8KG031500, Pavir.8KG031800, Pavir.8KG031900, Pavir.8KG032200, Pavir.8KG032300, Pavir.8KG032500, Pavir.8KG033000, Pavir.8KG033300, Pavir.8KG033500, Pavir.8KG034000, Pavir.8KG034100, Pavir.8KG034500, Pavir.8KG034700, Pavir.8KG035100, Pavir.8KG036900, Pavir.8KG038900,
Pavir.8KG039900, Pavir.8KG041700, Pavir.8KG042600, Pavir.8KG042700, Pavir.8KG044600, Pavir.8KG044700, Pavir.8KG045100, Pavir.8KG045200, Pavir.8KG045300, Pavir.8KG045800, Pavir.8KG045900, Pavir.8KG049000, Pavir.8KG049700, Pavir.8KG050100, Pavir.8KG050500, Pavir.8KG050600, Pavir.8KG050900, Pavir.8KG051100, Pavir.8KG051400, Pavir.8KG051500, Pavir.8KG051900, Pavir.8KG052200, Pavir.8KG052300, Pavir.8KG052400, Pavir.8KG052800,
Pavir.8KG052900, Pavir.8KG053100, Pavir.8KG053200, Pavir.8KG053300, Pavir.8KG053600, Pavir.8KG054000, Pavir.8KG054500, Pavir.8KG054600, Pavir.8KG055200, Pavir.8KG055400, Pavir.8KG057300, Pavir.8KG057600, Pavir.8KG057700, Pavir.8KG058800, Pavir.8KG058900, Pavir.8KG059200, Pavir.8KG060000, Pavir.8KG060100, Pavir.8KG060300, Pavir.8KG062200, Pavir.8KG062300, Pavir.8KG063100, Pavir.8KG064100, Pavir.8KG065600, Pavir.8KG066700,
Pavir.8KG066800, Pavir.8KG066900, Pavir.8KG067000, Pavir.8KG067300, Pavir.8KG067400, Pavir.8KG069800, Pavir.8KG070200, Pavir.8KG070400, Pavir.8KG071300, Pavir.8KG072200, Pavir.8KG072500, Pavir.8KG072800, Pavir.8KG073100, Pavir.8KG074500, Pavir.8KG074800, Pavir.8KG076600, Pavir.8KG076700, Pavir.8KG077200, Pavir.8KG077500, Pavir.8KG077900, Pavir.8KG078500, Pavir.8KG078600, Pavir.8KG078700, Pavir.8KG078800, Pavir.8KG079500,
Pavir.8KG079600, Pavir.8KG080100, Pavir.8KG080400, Pavir.8KG080500, Pavir.8KG080700, Pavir.8KG080900, Pavir.8KG081000, Pavir.8KG081100, Pavir.8KG082200, Pavir.8KG082300, Pavir.8KG082500, Pavir.8KG082600, Pavir.8KG083700, Pavir.8KG083800, Pavir.8KG084100, Pavir.8KG084200, Pavir.8KG084300, Pavir.8KG084400, Pavir.8KG084700, Pavir.8KG084800, Pavir.8KG085200, Pavir.8KG085400, Pavir.8KG087500, Pavir.8KG087700, Pavir.8KG088300,
Pavir.8KG088400, Pavir.8KG089200, Pavir.8KG091200, Pavir.8KG091700, Pavir.8KG091800, Pavir.8KG092000, Pavir.8KG092400, Pavir.8KG092600, Pavir.8KG092700, Pavir.8KG093000, Pavir.8KG093900, Pavir.8KG094200, Pavir.8KG094600, Pavir.8KG094900, Pavir.8KG095100, Pavir.8KG095200, Pavir.8KG095600, Pavir.8KG096500, Pavir.8KG097100, Pavir.8KG097400, Pavir.8KG097500, Pavir.8KG097600, Pavir.8KG099400, Pavir.8KG099500, Pavir.8KG099600,
Pavir.8KG100300, Pavir.8KG100400, Pavir.8KG101400, Pavir.8KG102100, Pavir.8KG103200, Pavir.8KG103500, Pavir.8KG104400, Pavir.8KG104500, Pavir.8KG104700, Pavir.8KG104800, Pavir.8KG105400, Pavir.8KG106200, Pavir.8KG106300, Pavir.8KG108100, Pavir.8KG108700, Pavir.8KG108800, Pavir.8KG110800, Pavir.8KG111100, Pavir.8KG111500, Pavir.8KG111600, Pavir.8KG112000, Pavir.8KG113100, Pavir.8KG114300, Pavir.8KG116200, Pavir.8KG116500,
Pavir.8KG116900, Pavir.8KG117300, Pavir.8KG118500, Pavir.8KG118900, Pavir.8KG119800, Pavir.8KG120700, Pavir.8KG120800, Pavir.8KG121000, Pavir.8KG121900, Pavir.8KG122500, Pavir.8KG124300, Pavir.8KG124400, Pavir.8KG124800, Pavir.8KG125200, Pavir.8KG125400, Pavir.8KG126800, Pavir.8KG127000, Pavir.8KG127100, Pavir.8KG127200, Pavir.8KG128000, Pavir.8KG128100, Pavir.8KG128600, Pavir.8KG129300, Pavir.8KG129600, Pavir.8KG129700,
Pavir.8KG130300, Pavir.8KG131100, Pavir.8KG132600, Pavir.8KG132800, Pavir.8KG133300, Pavir.8KG134400, Pavir.8KG134500, Pavir.8KG135500, Pavir.8KG136000, Pavir.8KG136100, Pavir.8KG137500, Pavir.8KG138400, Pavir.8KG139700, Pavir.8KG140000, Pavir.8KG140100, Pavir.8KG140600, Pavir.8KG141100, Pavir.8KG141800, Pavir.8KG142600, Pavir.8KG144100, Pavir.8KG145100, Pavir.8KG145300, Pavir.8KG146100, Pavir.8KG146200, Pavir.8KG146400,
Pavir.8KG146500, Pavir.8KG147300, Pavir.8KG147400, Pavir.8KG147600, Pavir.8KG147700, Pavir.8KG147900, Pavir.8KG148900, Pavir.8KG150000, Pavir.8KG150500, Pavir.8KG151400, Pavir.8KG151900, Pavir.8KG154000, Pavir.8KG154100, Pavir.8KG155400, Pavir.8KG155800, Pavir.8KG156000, Pavir.8KG156200, Pavir.8KG156500, Pavir.8KG156600, Pavir.8KG156800, Pavir.8KG157300, Pavir.8KG157600, Pavir.8KG157900, Pavir.8KG158100, Pavir.8KG158400,
Pavir.8KG159200, Pavir.8KG159300, Pavir.8KG159400, Pavir.8KG159900, Pavir.8KG160200, Pavir.8KG160400, Pavir.8KG161200, Pavir.8KG163100, Pavir.8KG164400, Pavir.8KG165000, Pavir.8KG167000, Pavir.8KG169000, Pavir.8KG169400, Pavir.8KG169700, Pavir.8KG172700, Pavir.8KG174300, Pavir.8KG174400, Pavir.8KG174600, Pavir.8KG174900, Pavir.8KG177100, Pavir.8KG177800, Pavir.8KG177900, Pavir.8KG178500, Pavir.8KG178700, Pavir.8KG178900,
Pavir.8KG179000, Pavir.8KG180500, Pavir.8KG181000, Pavir.8KG181200, Pavir.8KG182300, Pavir.8KG182600, Pavir.8KG183000, Pavir.8KG184500, Pavir.8KG184800, Pavir.8KG185200, Pavir.8KG186600, Pavir.8KG187600, Pavir.8KG188100, Pavir.8KG188700, Pavir.8KG190700, Pavir.8KG191100, Pavir.8KG191300, Pavir.8KG192300, Pavir.8KG192600, Pavir.8KG192700, Pavir.8KG192900, Pavir.8KG193000, Pavir.8KG193100, Pavir.8KG193200, Pavir.8KG193500,
Pavir.8KG194700, Pavir.8KG195600, Pavir.8KG198300, Pavir.8KG199300, Pavir.8KG200100, Pavir.8KG200500, Pavir.8KG200600, Pavir.8KG201100, Pavir.8KG203500, Pavir.8KG203700, Pavir.8KG204200, Pavir.8KG204400, Pavir.8KG204600, Pavir.8KG205000, Pavir.8KG208800, Pavir.8KG209000, Pavir.8KG210400, Pavir.8KG210500, Pavir.8KG211000, Pavir.8KG211200, Pavir.8KG212000, Pavir.8KG212800, Pavir.8KG213200, Pavir.8KG214800, Pavir.8KG215200,
Pavir.8KG215300, Pavir.8KG215400, Pavir.8KG215500, Pavir.8KG217000, Pavir.8KG217700, Pavir.8KG217900, Pavir.8KG218700, Pavir.8KG218800, Pavir.8KG219100, Pavir.8KG219700, Pavir.8KG219900, Pavir.8KG220100, Pavir.8KG220200, Pavir.8KG220400, Pavir.8KG221100, Pavir.8KG221500, Pavir.8KG222400, Pavir.8KG222700, Pavir.8KG223700, Pavir.8KG225200, Pavir.8KG225500, Pavir.8KG225800, Pavir.8KG226000, Pavir.8KG226700, Pavir.8KG226800,
Pavir.8KG227700, Pavir.8KG229100, Pavir.8KG229600, Pavir.8KG230000, Pavir.8KG231900, Pavir.8KG232600, Pavir.8KG233000, Pavir.8KG233800, Pavir.8KG233900, Pavir.8KG234500, Pavir.8KG235600, Pavir.8KG235900, Pavir.8KG236300, Pavir.8KG236800, Pavir.8KG238900, Pavir.8KG239200, Pavir.8KG239600, Pavir.8KG240600, Pavir.8KG240900, Pavir.8KG241200, Pavir.8KG242900, Pavir.8KG243200, Pavir.8KG243300, Pavir.8KG244700, Pavir.8KG244800,
Pavir.8KG245500, Pavir.8KG245600, Pavir.8KG245700, Pavir.8KG246100, Pavir.8KG246300, Pavir.8KG246500, Pavir.8KG246800, Pavir.8KG247700, Pavir.8KG247800, Pavir.8KG248300, Pavir.8KG248700, Pavir.8KG249800, Pavir.8KG250200, Pavir.8KG250400, Pavir.8KG250500, Pavir.8KG251300, Pavir.8KG251400, Pavir.8KG251800, Pavir.8KG252700, Pavir.8KG254400, Pavir.8KG254900, Pavir.8KG255000, Pavir.8KG255300, Pavir.8KG256600, Pavir.8KG256800,
Pavir.8KG257700, Pavir.8KG257900, Pavir.8KG258100, Pavir.8KG259900, Pavir.8KG260300, Pavir.8KG260900, Pavir.8KG262700, Pavir.8KG263000, Pavir.8KG263200, Pavir.8KG263300, Pavir.8KG263400, Pavir.8KG264100, Pavir.8KG264300, Pavir.8KG264800, Pavir.8KG264900, Pavir.8KG265300, Pavir.8KG268000, Pavir.8KG268600, Pavir.8KG268700, Pavir.8KG268900, Pavir.8KG269400, Pavir.8KG269500, Pavir.8KG269700, Pavir.8KG269900, Pavir.8KG271100,
Pavir.8KG271300, Pavir.8KG271400, Pavir.8KG271500, Pavir.8KG274500, Pavir.8KG274600, Pavir.8KG275300, Pavir.8KG275400, Pavir.8KG275900, Pavir.8KG277800, Pavir.8KG278900, Pavir.8KG280100, Pavir.8KG280400, Pavir.8KG280500, Pavir.8KG281400, Pavir.8KG281500, Pavir.8KG281700, Pavir.8KG282200, Pavir.8KG283200, Pavir.8KG283900, Pavir.8KG284400, Pavir.8KG284500, Pavir.8KG285200, Pavir.8KG285900, Pavir.8KG286500, Pavir.8KG287700,
Pavir.8KG288000, Pavir.8KG288600, Pavir.8KG288700, Pavir.8KG289500, Pavir.8KG289700, Pavir.8KG289800, Pavir.8KG289900, Pavir.8KG290000, Pavir.8KG290100, Pavir.8KG291500, Pavir.8KG292500, Pavir.8KG293300, Pavir.8KG294400, Pavir.8KG294600, Pavir.8KG295600, Pavir.8KG296500, Pavir.8KG297500, Pavir.8KG298000, Pavir.8KG298200, Pavir.8KG298300, Pavir.8KG299400, Pavir.8KG299500, Pavir.8KG299800, Pavir.8KG300200, Pavir.8KG300400,
Pavir.8KG300600, Pavir.8KG301100, Pavir.8KG301500, Pavir.8KG301800, Pavir.8KG302300, Pavir.8KG302800, Pavir.8KG303900, Pavir.8KG304100, Pavir.8KG305400, Pavir.8KG305700, Pavir.8KG306100, Pavir.8KG306300, Pavir.8KG307200, Pavir.8KG307300, Pavir.8KG307400, Pavir.8KG307600, Pavir.8KG308200, Pavir.8KG308400, Pavir.8KG308500, Pavir.8KG308800, Pavir.8KG308900, Pavir.8KG310200, Pavir.8KG310400, Pavir.8KG310500, Pavir.8KG311100,
Pavir.8KG311500, Pavir.8KG311600, Pavir.8KG311800, Pavir.8KG311900, Pavir.8KG312700, Pavir.8KG312800, Pavir.8KG312900, Pavir.8KG313400, Pavir.8KG313800, Pavir.8KG314000, Pavir.8KG314100, Pavir.8KG314500, Pavir.8KG315200, Pavir.8KG315500, Pavir.8KG315600, Pavir.8KG317800, Pavir.8KG320000, Pavir.8KG320100, Pavir.8KG320200, Pavir.8KG320900, Pavir.8KG321000, Pavir.8KG321800, Pavir.8KG322200, Pavir.8KG322500, Pavir.8KG323300,
Pavir.8KG323600, Pavir.8KG324000, Pavir.8KG324500, Pavir.8KG325800, Pavir.8KG326400, Pavir.8KG326900, Pavir.8KG327100, Pavir.8KG329900, Pavir.8KG330100, Pavir.8KG330600, Pavir.8KG331100, Pavir.8KG332000, Pavir.8KG332300, Pavir.8KG332500, Pavir.8KG332600, Pavir.8KG333500, Pavir.8KG333900, Pavir.8KG334400, Pavir.8KG335100, Pavir.8KG335400, Pavir.8KG336000, Pavir.8KG336100, Pavir.8KG338600, Pavir.8KG339600, Pavir.8KG340200,
Pavir.8KG340600, Pavir.8KG340900, Pavir.8KG341200, Pavir.8KG341900, Pavir.8KG342200, Pavir.8KG343000, Pavir.8KG345100, Pavir.8KG346300, Pavir.8KG347000, Pavir.8KG347200, Pavir.8KG347700, Pavir.8KG350600, Pavir.8KG350700, Pavir.8KG351000, Pavir.8KG351300, Pavir.8KG351400, Pavir.8KG351600, Pavir.8KG352600, Pavir.8KG353100, Pavir.8KG353300, Pavir.8KG353900, Pavir.8KG354500, Pavir.8KG355000, Pavir.8KG355400, Pavir.8KG355500,
Pavir.8KG356900, Pavir.8KG357200, Pavir.8KG357900, Pavir.8KG358100, Pavir.8KG359200, Pavir.8KG360200, Pavir.8KG362000, Pavir.8KG362100, Pavir.8KG362200, Pavir.8KG362600, Pavir.8KG363100, Pavir.8KG363400, Pavir.8KG363500, Pavir.8KG364300, Pavir.8KG364500, Pavir.8KG364600, Pavir.8KG364700, Pavir.8KG364800, Pavir.8KG365200, Pavir.8KG365400, Pavir.8KG366100, Pavir.8KG366200, Pavir.8KG366600, Pavir.8KG366900, Pavir.8KG367100,
Pavir.8KG367800, Pavir.8KG368100, Pavir.8KG369300, Pavir.8KG370300, Pavir.8KG371200, Pavir.8KG371400, Pavir.8KG373000, Pavir.8KG373200, Pavir.8KG373300, Pavir.8KG373400, Pavir.8KG373500, Pavir.8KG374200, Pavir.8KG375300, Pavir.8KG375400, Pavir.8KG376500, Pavir.8KG376700, Pavir.8KG376900, Pavir.8KG377400, Pavir.8KG377500, Pavir.8KG377600, Pavir.8KG379900, Pavir.8KG380100, Pavir.8KG381100, Pavir.8KG381200, Pavir.8KG381700,
Pavir.8KG382400, Pavir.8KG383100, Pavir.8KG384600, Pavir.8KG384800, Pavir.8KG386200, Pavir.8KG386700, Pavir.8KG386900, Pavir.8KG387600, Pavir.8KG388900, Pavir.8KG389300, Pavir.8KG390900, Pavir.8KG391000, Pavir.8KG391700, Pavir.8KG392400, Pavir.8KG392600, Pavir.8KG392700, Pavir.8KG394600, Pavir.8KG395600, Pavir.8KG395700, Pavir.8KG395800, Pavir.8KG396300, Pavir.8KG396700, Pavir.8KG397000, Pavir.8KG397400, Pavir.8KG397600,
Pavir.8KG397800, Pavir.8KG399200, Pavir.8KG399700, Pavir.8KG399800, Pavir.8KG400100, Pavir.8NG000200, Pavir.8NG001300, Pavir.8NG001400, Pavir.8NG003000, Pavir.8NG003100, Pavir.8NG003900, Pavir.8NG004100, Pavir.8NG004200, Pavir.8NG005700, Pavir.8NG006200, Pavir.8NG006300, Pavir.8NG007000, Pavir.8NG007100, Pavir.8NG007500, Pavir.8NG008700, Pavir.8NG008800, Pavir.8NG008900, Pavir.8NG009000, Pavir.8NG009500, Pavir.8NG009600,
Pavir.8NG009800, Pavir.8NG009900, Pavir.8NG010000, Pavir.8NG010200, Pavir.8NG010300, Pavir.8NG010800, Pavir.8NG011300, Pavir.8NG011500, Pavir.8NG012600, Pavir.8NG012700, Pavir.8NG014300, Pavir.8NG014700, Pavir.8NG015100, Pavir.8NG016200, Pavir.8NG016400, Pavir.8NG016600, Pavir.8NG017700, Pavir.8NG017800, Pavir.8NG018800, Pavir.8NG019100, Pavir.8NG019300, Pavir.8NG019700, Pavir.8NG019900, Pavir.8NG020100, Pavir.8NG021200,
Pavir.8NG021300, Pavir.8NG021500, Pavir.8NG021900, Pavir.8NG022000, Pavir.8NG022200, Pavir.8NG022500, Pavir.8NG022900, Pavir.8NG023000, Pavir.8NG023300, Pavir.8NG023500, Pavir.8NG024300, Pavir.8NG025000, Pavir.8NG025700, Pavir.8NG025800, Pavir.8NG026600, Pavir.8NG027600, Pavir.8NG029400, Pavir.8NG029600, Pavir.8NG030300, Pavir.8NG030700, Pavir.8NG032200, Pavir.8NG032800, Pavir.8NG032900, Pavir.8NG033000, Pavir.8NG033700,
Pavir.8NG034100, Pavir.8NG034700, Pavir.8NG035000, Pavir.8NG036400, Pavir.8NG036900, Pavir.8NG037000, Pavir.8NG039400, Pavir.8NG039700, Pavir.8NG040400, Pavir.8NG040700, Pavir.8NG041000, Pavir.8NG042700, Pavir.8NG043400, Pavir.8NG043500, Pavir.8NG043700, Pavir.8NG044300, Pavir.8NG044400, Pavir.8NG044500, Pavir.8NG044600, Pavir.8NG045700, Pavir.8NG045800, Pavir.8NG046100, Pavir.8NG047500, Pavir.8NG048400, Pavir.8NG048700,
Pavir.8NG049200, Pavir.8NG050300, Pavir.8NG050400, Pavir.8NG050600, Pavir.8NG052800, Pavir.8NG053100, Pavir.8NG053200, Pavir.8NG054300, Pavir.8NG054400, Pavir.8NG054800, Pavir.8NG055200, Pavir.8NG057200, Pavir.8NG058600, Pavir.8NG059200, Pavir.8NG059800, Pavir.8NG059900, Pavir.8NG060100, Pavir.8NG060400, Pavir.8NG060700, Pavir.8NG061200, Pavir.8NG062700, Pavir.8NG063300, Pavir.8NG063500, Pavir.8NG063900, Pavir.8NG064000,
Pavir.8NG064300, Pavir.8NG065900, Pavir.8NG066200, Pavir.8NG066600, Pavir.8NG066700, Pavir.8NG066900, Pavir.8NG067600, Pavir.8NG067800, Pavir.8NG067900, Pavir.8NG068200, Pavir.8NG069900, Pavir.8NG070500, Pavir.8NG070600, Pavir.8NG070800, Pavir.8NG070900, Pavir.8NG072000, Pavir.8NG072200, Pavir.8NG072300, Pavir.8NG072700, Pavir.8NG072800, Pavir.8NG073000, Pavir.8NG073300, Pavir.8NG073400, Pavir.8NG073500, Pavir.8NG073800,
Pavir.8NG073900, Pavir.8NG074700, Pavir.8NG074800, Pavir.8NG075700, Pavir.8NG075900, Pavir.8NG076200, Pavir.8NG077500, Pavir.8NG078400, Pavir.8NG080800, Pavir.8NG082200, Pavir.8NG083100, Pavir.8NG083300, Pavir.8NG083600, Pavir.8NG083800, Pavir.8NG084100, Pavir.8NG085300, Pavir.8NG085600, Pavir.8NG086800, Pavir.8NG087500, Pavir.8NG089300, Pavir.8NG089700, Pavir.8NG090600, Pavir.8NG091600, Pavir.8NG091800, Pavir.8NG092400,
Pavir.8NG092600, Pavir.8NG092700, Pavir.8NG093000, Pavir.8NG093100, Pavir.8NG093200, Pavir.8NG094100, Pavir.8NG096600, Pavir.8NG096700, Pavir.8NG099300, Pavir.8NG099400, Pavir.8NG099500, Pavir.8NG099600, Pavir.8NG099700, Pavir.8NG100200, Pavir.8NG100500, Pavir.8NG101300, Pavir.8NG102200, Pavir.8NG103000, Pavir.8NG103600, Pavir.8NG104200, Pavir.8NG105100, Pavir.8NG105300, Pavir.8NG105900, Pavir.8NG106600, Pavir.8NG107000,
Pavir.8NG107700, Pavir.8NG109000, Pavir.8NG109100, Pavir.8NG109500, Pavir.8NG109700, Pavir.8NG109800, Pavir.8NG112000, Pavir.8NG112100, Pavir.8NG112600, Pavir.8NG112700, Pavir.8NG113300, Pavir.8NG113400, Pavir.8NG113700, Pavir.8NG114200, Pavir.8NG115600, Pavir.8NG115700, Pavir.8NG115800, Pavir.8NG116400, Pavir.8NG116800, Pavir.8NG116900, Pavir.8NG118200, Pavir.8NG118300, Pavir.8NG118800, Pavir.8NG120000, Pavir.8NG120300,
Pavir.8NG120700, Pavir.8NG120900, Pavir.8NG121900, Pavir.8NG123400, Pavir.8NG123500, Pavir.8NG124100, Pavir.8NG125000, Pavir.8NG125300, Pavir.8NG126100, Pavir.8NG126200, Pavir.8NG127800, Pavir.8NG128400, Pavir.8NG128500, Pavir.8NG128800, Pavir.8NG129000, Pavir.8NG129100, Pavir.8NG129200, Pavir.8NG129400, Pavir.8NG129500, Pavir.8NG129700, Pavir.8NG130400, Pavir.8NG132100, Pavir.8NG132800, Pavir.8NG132900, Pavir.8NG133000,
Pavir.8NG133500, Pavir.8NG134700, Pavir.8NG135400, Pavir.8NG135900, Pavir.8NG136200, Pavir.8NG136400, Pavir.8NG137200, Pavir.8NG137900, Pavir.8NG139600, Pavir.8NG139700, Pavir.8NG140100, Pavir.8NG140900, Pavir.8NG141900, Pavir.8NG142100, Pavir.8NG143400, Pavir.8NG143500, Pavir.8NG143900, Pavir.8NG145900, Pavir.8NG147100, Pavir.8NG148100, Pavir.8NG149400, Pavir.8NG149700, Pavir.8NG150800, Pavir.8NG152000, Pavir.8NG152300,
Pavir.8NG152400, Pavir.8NG152800, Pavir.8NG153000, Pavir.8NG153200, Pavir.8NG154500, Pavir.8NG154900, Pavir.8NG155100, Pavir.8NG155900, Pavir.8NG156000, Pavir.8NG157100, Pavir.8NG157400, Pavir.8NG157600, Pavir.8NG158800, Pavir.8NG160500, Pavir.8NG160600, Pavir.8NG162100, Pavir.8NG164500, Pavir.8NG164900, Pavir.8NG165200, Pavir.8NG166700, Pavir.8NG167100, Pavir.8NG168500, Pavir.8NG168600, Pavir.8NG169400, Pavir.8NG170000,
Pavir.8NG170800, Pavir.8NG171400, Pavir.8NG172100, Pavir.8NG172900, Pavir.8NG173100, Pavir.8NG174000, Pavir.8NG175100, Pavir.8NG175300, Pavir.8NG176000, Pavir.8NG176600, Pavir.8NG178900, Pavir.8NG179000, Pavir.8NG179500, Pavir.8NG179900, Pavir.8NG180500, Pavir.8NG181800, Pavir.8NG182100, Pavir.8NG182200, Pavir.8NG182300, Pavir.8NG183000, Pavir.8NG183100, Pavir.8NG183700, Pavir.8NG184400, Pavir.8NG184900, Pavir.8NG185800,
Pavir.8NG187100, Pavir.8NG189200, Pavir.8NG189500, Pavir.8NG189600, Pavir.8NG190100, Pavir.8NG190600, Pavir.8NG191000, Pavir.8NG191200, Pavir.8NG191400, Pavir.8NG191700, Pavir.8NG192100, Pavir.8NG192800, Pavir.8NG193700, Pavir.8NG193900, Pavir.8NG194100, Pavir.8NG194500, Pavir.8NG196000, Pavir.8NG196500, Pavir.8NG197800, Pavir.8NG198900, Pavir.8NG199200, Pavir.8NG199900, Pavir.8NG201100, Pavir.8NG202300, Pavir.8NG202700,
Pavir.8NG202800, Pavir.8NG203300, Pavir.8NG203900, Pavir.8NG204000, Pavir.8NG204400, Pavir.8NG205800, Pavir.8NG206000, Pavir.8NG207000, Pavir.8NG207100, Pavir.8NG207500, Pavir.8NG207700, Pavir.8NG207800, Pavir.8NG207900, Pavir.8NG208000, Pavir.8NG208300, Pavir.8NG209100, Pavir.8NG209500, Pavir.8NG209600, Pavir.8NG209800, Pavir.8NG209900, Pavir.8NG212300, Pavir.8NG212400, Pavir.8NG212800, Pavir.8NG213400, Pavir.8NG213600,
Pavir.8NG214200, Pavir.8NG215500, Pavir.8NG215600, Pavir.8NG216400, Pavir.8NG216800, Pavir.8NG217000, Pavir.8NG217400, Pavir.8NG218100, Pavir.8NG218400, Pavir.8NG219900, Pavir.8NG221300, Pavir.8NG221600, Pavir.8NG222000, Pavir.8NG222100, Pavir.8NG222300, Pavir.8NG222400, Pavir.8NG222600, Pavir.8NG222800, Pavir.8NG223300, Pavir.8NG223400, Pavir.8NG223900, Pavir.8NG224000, Pavir.8NG224300, Pavir.8NG225000, Pavir.8NG225900,
Pavir.8NG226400, Pavir.8NG228300, Pavir.8NG228400, Pavir.8NG228600, Pavir.8NG230300, Pavir.8NG231000, Pavir.8NG231100, Pavir.8NG232500, Pavir.8NG233000, Pavir.8NG233800, Pavir.8NG234100, Pavir.8NG234900, Pavir.8NG235200, Pavir.8NG236500, Pavir.8NG237800, Pavir.8NG240000, Pavir.8NG240300, Pavir.8NG241200, Pavir.8NG241600, Pavir.8NG242400, Pavir.8NG242800, Pavir.8NG243800, Pavir.8NG244700, Pavir.8NG245300, Pavir.8NG245400,
Pavir.8NG245500, Pavir.8NG245900, Pavir.8NG247400, Pavir.8NG248300, Pavir.8NG248500, Pavir.8NG248700, Pavir.8NG249400, Pavir.8NG249600, Pavir.8NG250100, Pavir.8NG250200, Pavir.8NG250400, Pavir.8NG250600, Pavir.8NG251100, Pavir.8NG251700, Pavir.8NG251800, Pavir.8NG252200, Pavir.8NG253000, Pavir.8NG253400, Pavir.8NG254200, Pavir.8NG254800, Pavir.8NG255100, Pavir.8NG256000, Pavir.8NG256400, Pavir.8NG257100, Pavir.8NG257700,
Pavir.8NG257800, Pavir.8NG257900, Pavir.8NG259300, Pavir.8NG259900, Pavir.8NG260600, Pavir.8NG261300, Pavir.8NG262100, Pavir.8NG263700, Pavir.8NG264000, Pavir.8NG264100, Pavir.8NG264300, Pavir.8NG264400, Pavir.8NG264700, Pavir.8NG265500, Pavir.8NG265600, Pavir.8NG267300, Pavir.8NG267600, Pavir.8NG267700, Pavir.8NG268300, Pavir.8NG268800, Pavir.8NG269500, Pavir.8NG270100, Pavir.8NG271100, Pavir.8NG271400, Pavir.8NG271600

Regulon: Pavir.9KG336200 targets
